One subsystem of EMBL GEMs Dyadobacter koreensis DSM 19938, a genome-scale metabolic model of Dyadobacter koreensis DSM 19938: 6 reactions and 7 genes.
The model file names no subsystems; reactions are grouped by the subsystem or pathway that their identifiers have in BiGG, VMH, KEGG or MetaCyc, so a group may be only a fragment of its pathway.

1. Glutaminase, EC 6.3.5.5
   L-Glutamine + H2O => L-Glutamate + Ammonium  (periplasm)
   Genes: WP_090337989.1

2. Glutamine synthetase, EC 6.3.1.2
   ATP + L-Glutamate + Ammonium => ADP + L-Glutamine + H+ + Phosphate  (cytosol)
   Genes: WP_090338230.1 or WP_090338232.1

3. Glutaminase, EC 6.3.5.5
   L-Glutamine + H2O => L-Glutamate + Ammonium  (cytosol)
   Genes: WP_090337539.1

4. Glutamate dehydrogenase  NAD, EC 1.4.1.4
   L-Glutamate + H2O + NAD+ => 2-Oxoglutarate + H+ + NADH + Ammonium  (cytosol)
   Genes: WP_090337502.1

5. Glutamate dehydrogenase (NADP), EC 1.4.1.4
   L-Glutamate + H2O + NADP+ <=> 2-Oxoglutarate + H+ + NADPH + Ammonium  (cytosol)
   Genes: WP_090337502.1

6. Glutamate synthase (NADPH), EC 1.4.1.13
   2-Oxoglutarate + L-Glutamine + H+ + NADPH => 2 L-Glutamate + NADP+  (cytosol)
   Genes: WP_090337993.1 and WP_090337994.1

Subsystem: Glutamate metabolism